# Arginine and proline metabolism - Citrifermentans bremense
KEGG pathway gbn00330
Organism: Citrifermentans bremense (Prokaryotes > Bacteria > Thermodesulfobacteriota > Citrifermentans)
Projected from a reference pathway through KEGG orthologs, so not all of it need apply to this organism.
Class: Metabolism > Amino acid metabolism

[Proline biosynthesis, glutamate => proline (module M00015, complete in this genome)]
1) L-Glutamate => L-Glutamyl 5-phosphate. ATP + L-Glutamate <=> ADP + L-Glutamyl 5-phosphate (R00239, EC 2.7.2.11). Catalysed by glutamate 5-kinase: proB (GEOBRER4_36690).
2) L-Glutamyl 5-phosphate => L-Glutamate 5-semialdehyde. L-Glutamate 5-semialdehyde + Orthophosphate + NADP+ <=> L-Glutamyl 5-phosphate + NADPH + H+ (R03313, EC 1.2.1.41). Catalysed by glutamate-5-semialdehyde dehydrogenase: proA (GEOBRER4_36680).
3) L-Glutamate 5-semialdehyde <=> (S)-1-Pyrroline-5-carboxylate. L-Glutamate 5-semialdehyde <=> (S)-1-Pyrroline-5-carboxylate + H2O (R03314). Non-enzymatic.
4) (S)-1-Pyrroline-5-carboxylate <=> L-Proline. L-Proline + NADP+ <=> (S)-1-Pyrroline-5-carboxylate + NADPH + H+ (R01251, EC 1.5.1.2). Catalysed by pyrroline-5-carboxylate reductase: proC (GEOBRER4_08250).

[Proline degradation, proline => glutamate (module M00970, complete in this genome)]
1) L-Proline => (S)-1-Pyrroline-5-carboxylate. L-Proline + Quinone <=> (S)-1-Pyrroline-5-carboxylate + Hydroquinone (R01253, EC 1.5.5.2). Catalysed by RHH-type transcriptional regulator, proline utilization regulon repressor / proline dehydrogenase / delta 1-pyrroline-5-carboxylate dehydrogenase: putA (GEOBRER4_22590).
2) (S)-1-Pyrroline-5-carboxylate <=> L-Glutamate 5-semialdehyde. L-Glutamate 5-semialdehyde <=> (S)-1-Pyrroline-5-carboxylate + H2O (R03314). Non-enzymatic.
3) L-Glutamate 5-semialdehyde => L-Glutamate. L-Glutamate 5-semialdehyde + NADP+ + H2O <=> L-Glutamate + NADPH + H+ (R13148, EC 1.2.1.88). Catalysed by RHH-type transcriptional regulator, proline utilization regulon repressor / proline dehydrogenase / delta 1-pyrroline-5-carboxylate dehydrogenase: putA.

[Further reactions]
- L-Arginine => Agmatine. L-Arginine <=> Agmatine + CO2 (R00566, EC 4.1.1.19). Catalysed by arginine decarboxylase: speA (GEOBRER4_12820).
- (S)-1-Pyrroline-5-carboxylate <=> L-Proline. L-Proline + NAD+ <=> (S)-1-Pyrroline-5-carboxylate + NADH + H+ (R01248, EC 1.5.1.2). Catalysed by pyrroline-5-carboxylate reductase: proC.
- Agmatine => N-Carbamoylputrescine. Agmatine + H2O <=> N-Carbamoylputrescine + Ammonia (R01416, EC 3.5.3.12). Catalysed by agmatine deiminase: aguA (GEOBRER4_23180).
- N-Carbamoylputrescine => Putrescine. N-Carbamoylputrescine + H2O <=> Putrescine + CO2 + Ammonia (R01152, EC 3.5.1.53). Catalysed by N-carbamoylputrescine amidase: aguB (GEOBRER4_23190).
- N1-[(S)-3-amino-3-carboxypropyl]agmatine => N1-(3-Aminopropyl)agmatine. N1-[(S)-3-amino-3-carboxypropyl]agmatine <=> N1-(3-Aminopropyl)agmatine + CO2 (R13284, EC 4.1.1.127). Catalysed by carboxyaminopropylagmatine decarboxylase: nspC (GEOBRER4_12810).
- L-Glutamate 5-semialdehyde => L-Glutamate. L-Glutamate 5-semialdehyde + NAD+ + H2O <=> L-Glutamate + NADH + H+ (R00245, EC 1.2.1.88). Catalysed by RHH-type transcriptional regulator, proline utilization regulon repressor / proline dehydrogenase / delta 1-pyrroline-5-carboxylate dehydrogenase: putA.
- (S)-1-Pyrroline-5-carboxylate => L-Glutamate. (S)-1-Pyrroline-5-carboxylate + NAD+ + 2 H2O <=> L-Glutamate + NADH + H+ (R00707, EC 1.2.1.88). Catalysed by RHH-type transcriptional regulator, proline utilization regulon repressor / proline dehydrogenase / delta 1-pyrroline-5-carboxylate dehydrogenase: putA.
- L-1-Pyrroline-3-hydroxy-5-carboxylate => Hydroxyproline. Hydroxyproline + NAD+ <=> L-1-Pyrroline-3-hydroxy-5-carboxylate + NADH + H+ (R03291, EC 1.5.1.2). Catalysed by pyrroline-5-carboxylate reductase: proC.
- Hydroxyproline => (S)-1-Pyrroline-5-carboxylate. Hydroxyproline <=> (S)-1-Pyrroline-5-carboxylate + H2O (R11819, EC 4.2.1.172). Catalysed by trans-4-hydroxy-L-proline dehydratase: GEOBRER4_17200.
- L-1-Pyrroline-3-hydroxy-5-carboxylate => Hydroxyproline. Hydroxyproline + NADP+ <=> L-1-Pyrroline-3-hydroxy-5-carboxylate + NADPH + H+ (R03293, EC 1.5.1.2). Catalysed by pyrroline-5-carboxylate reductase: proC.
- L-4-Hydroxyglutamate semialdehyde => L-erythro-4-Hydroxyglutamate. L-erythro-4-Hydroxyglutamate + NADH + H+ <=> L-4-Hydroxyglutamate semialdehyde + NAD+ + H2O (R05051, EC 1.2.1.88). Catalysed by RHH-type transcriptional regulator, proline utilization regulon repressor / proline dehydrogenase / delta 1-pyrroline-5-carboxylate dehydrogenase: putA.
- L-1-Pyrroline-3-hydroxy-5-carboxylate => L-erythro-4-Hydroxyglutamate. L-1-Pyrroline-3-hydroxy-5-carboxylate + NAD+ + 2 H2O <=> L-erythro-4-Hydroxyglutamate + NADH + H+ (R04444, EC 1.2.1.88). Catalysed by RHH-type transcriptional regulator, proline utilization regulon repressor / proline dehydrogenase / delta 1-pyrroline-5-carboxylate dehydrogenase: putA.
- L-1-Pyrroline-3-hydroxy-5-carboxylate => L-erythro-4-Hydroxyglutamate. L-1-Pyrroline-3-hydroxy-5-carboxylate + NADP+ + 2 H2O <=> L-erythro-4-Hydroxyglutamate + NADPH + H+ (R04445, EC 1.2.1.88). Catalysed by RHH-type transcriptional regulator, proline utilization regulon repressor / proline dehydrogenase / delta 1-pyrroline-5-carboxylate dehydrogenase: putA.

[Other genes on the map]
- GEOBRER4_23460: hypothetical protein [K28013; EC 4.3.1.12]

[Modules complete in this genome]
- Proline biosynthesis, glutamate => proline (M00015)
- Proline degradation, proline => glutamate (M00970)
